MapMan bin: Cell wall organisation > cellulose > cellulose-hemicellulose network assembly > regulatory protein (KOBITO)
Species: Setaria italica
Database: MapMan bin assignment (PLAZA 5.0)
Identifier: 21.1.2.3
Parent bin: Cell wall organisation > cellulose > cellulose-hemicellulose network assembly

Genes assigned to this bin (2):
- Seita.9G303700
- Seita.5G006000
